A KEGG organism pathway
Organism: Enterobacter adelaidei (Prokaryotes > Bacteria > Enterobacteria > Enterobacter)
The steps and any description are KEGG's general ones. This genome's genes are matched to them by orthology.
Only part of this genome's gene assignments is listed here.

Reactions:
Chloroacetaldehyde => Chloroacetic acid. Chloroacetaldehyde + NAD+ + H2O <=> Chloroacetic acid + NADH + H+ (R05286, EC 1.2.1.3). Catalysed by aldehyde dehydrogenase (NAD+): AAHF05_02690.
trans-3-Chloro-2-propene-1-ol => trans-3-Chloroallyl aldehyde. trans-3-Chloro-2-propene-1-ol + NAD+ <=> trans-3-Chloroallyl aldehyde + NADH + H+ (R05233, EC 1.1.1.1). Catalysed by S-(hydroxymethyl)glutathione dehydrogenase / alcohol dehydrogenase: AAHF05_10725, AAHF05_23085; acetaldehyde dehydrogenase / alcohol dehydrogenase: adhE (AAHF05_12345); alcohol dehydrogenase, propanol-preferring: adhP (AAHF05_11400); alcohol dehydrogenase: yiaY (AAHF05_00755).
trans-3-Chloroallyl aldehyde => trans-3-Chloroacrylic acid. trans-3-Chloroallyl aldehyde + H2O <=> trans-3-Chloroacrylic acid + 2 H+ (R05237, EC 1.2.1.3). Catalysed by aldehyde dehydrogenase (NAD+): AAHF05_02690.
cis-3-Chloro-2-propene-1-ol => cis-3-Chloroallyl aldehyde. cis-3-Chloro-2-propene-1-ol + NAD+ <=> cis-3-Chloroallyl aldehyde + NADH + H+ (R05234, EC 1.1.1.1). Catalysed by S-(hydroxymethyl)glutathione dehydrogenase / alcohol dehydrogenase: AAHF05_10725, AAHF05_23085; acetaldehyde dehydrogenase / alcohol dehydrogenase: adhE; alcohol dehydrogenase, propanol-preferring: adhP; alcohol dehydrogenase: yiaY.
cis-3-Chloroallyl aldehyde => cis-3-Chloroacrylic acid. cis-3-Chloroallyl aldehyde + H2O <=> cis-3-Chloroacrylic acid + 2 H+ (R05238, EC 1.2.1.3). Catalysed by aldehyde dehydrogenase (NAD+): AAHF05_02690.

The pathway described above: Chloroalkane and chloroalkene degradation - Enterobacter adelaidei
KEGG pathway eax00625
Class: Metabolism > Xenobiotics biodegradation and metabolism
